MapMan bin: Vesicle trafficking > post-Golgi trafficking > clathrin coated vesicle (CCV) machinery > TPLATE cargo co-adaptor complex > component TML
Species: Punica granatum
Database: MapMan bin assignment (PLAZA 5.0)
Identifier: 22.3.1.7.2
Parent bin: Vesicle trafficking > post-Golgi trafficking > clathrin coated vesicle (CCV) machinery > TPLATE cargo co-adaptor complex

Genes assigned to this bin (1):
- PGR102G3328
